One subsystem of EMBL GEMs Borrelia persica No12, a genome-scale metabolic model of Borrelia persica No12: 27 reactions and 15 genes.
The model file names no subsystems; reactions are grouped by the subsystem or pathway that their identifiers have in BiGG, VMH, KEGG or MetaCyc, so a group may be only a fragment of its pathway.

reaction | equation | compartment | EC | gene rule | PMID
Murein D,D-endopeptidase (murein4px4px4p) (periplasm) | H2O + Three disacharide linked murein units (tetrapeptide crosslinked tetrapeptide (A2pm->D-ala) & tetrapeptide corsslinked tetrapeptide (A2pm->D-ala)) (middle of chain) -> Three disacharide linked murein units (tetrapeptide crosslinked tetrapeptide (A2pm->D-ala), one uncrosslinked tetrapaptide) (middle of chain) | periplasm | - | - | -
Murein lytic transglycosylase (murein4px4p4p) (periplasm) | Three disacharide linked murein units (tetrapeptide crosslinked tetrapeptide (A2pm->D-ala), one uncrosslinked tetrapaptide) (middle of chain) -> N-Acetyl-D-glucosamine(anhydrous)N-Acetylmuramyl-tetrapeptide + Two disacharide linked murein units, tetrapeptide corsslinked tetrapeptide (A2pm->D-ala) (middle of chain) | periplasm | - | WP_051374066.1 or WP_084538436.1 | -
N-Acetyl-D-glucosamine(anhydrous)N-Acetylmuramyl-tetrapeptide amidase (periplasm) | N-Acetyl-D-glucosamine(anhydrous)N-Acetylmuramyl-tetrapeptide + H2O -> L-alanine-D-glutamate-meso-2,6-diaminoheptanedioate-D-alanine + N-Acetyl-D-glucosamine(anhydrous)N-Acetylmuramic acid | periplasm | - | WP_038363643.1 | -
Tetrapeptide (LalaDgluMdapDala) transport via ABC system (periplasm) | ATP [cytosol] + H2O [cytosol] + L-alanine-D-glutamate-meso-2,6-diaminoheptanedioate-D-alanine [periplasm] -> L-alanine-D-glutamate-meso-2,6-diaminoheptanedioate-D-alanine [cytosol] + ADP [cytosol] + H+ [cytosol] + Phosphate [cytosol] | several | - | (WP_024652873.1 and WP_024653933.1 and WP_024653934.1 and WP_024653935.1 and WP_024653936.1) or (WP_024653933.1 and WP_024653934.1 and WP_024653935.1 and WP_024653936.1 and WP_084538462.1) | -
Tetrapeptide L,D-carboxypeptidase | L-alanine-D-glutamate-meso-2,6-diaminoheptanedioate-D-alanine + H2O -> L-alanine-D-glutamate-meso-2,6-diaminoheptanedioate + D-Alanine | cytosol | - | - | -
L-alanyl-gamma-D-glutamyl-meso-diaminopimelate hydrolase | L-alanine-D-glutamate-meso-2,6-diaminoheptanedioate + H2O -> Meso-2,6-Diaminoheptanedioate + L-alanine-D-glutamate | cytosol | - | - | -
L-alanyl-gamma-glutamate epimerase | L-alanine-D-glutamate <-> L-alanine-L-glutamate | cytosol | 5.1.1.20 | - | -
L-alanyl-gamma-L-glutamate peptidase | L-alanine-L-glutamate + H2O -> L-Alanine + L-Glutamate | cytosol | 3.4.13.18 | WP_024652874.1 or WP_024653434.1 | -
GlcNAc-anhMurNAc tetrapeptide transport in via proton symport (periplasm) | N-Acetyl-D-glucosamine(anhydrous)N-Acetylmuramyl-tetrapeptide [periplasm] + H+ [periplasm] -> N-Acetyl-D-glucosamine(anhydrous)N-Acetylmuramyl-tetrapeptide [cytosol] + H+ [cytosol] | several | - | - | -
N-Acetyl-D-glucosamine(anhydrous)N-Acetylmuramyl-tetrapeptide amidase | N-Acetyl-D-glucosamine(anhydrous)N-Acetylmuramyl-tetrapeptide + H2O -> L-alanine-D-glutamate-meso-2,6-diaminoheptanedioate-D-alanine + N-Acetyl-D-glucosamine(anhydrous)N-Acetylmuramic acid | cytosol | - | WP_038363643.1 | -
N-Acetyl-D-glucosamine(anhydrous)N-Acetylmuramyl beta -1,4-N-acetylglucosaminidase | N-Acetyl-D-glucosamine(anhydrous)N-Acetylmuramic acid + H2O -> N-Acetyl-D-glucosamine + 1,6-anhydrous-N-Acetylmuramate | cytosol | - | WP_024653424.1 or WP_024654248.1 | -
N-acetylglucosamine kinase | N-Acetyl-D-glucosamine + ATP -> N-Acetyl-D-glucosamine 6-phosphate + ADP + H+ | cytosol | 2.7.1.59 | - | -
1,6-anhydrous-N-Acetylmuramate kinase | 1,6-anhydrous-N-Acetylmuramate + ATP + H2O -> N-acetylmuramate 6-phosphate + ADP + H+ | cytosol | - | - | -
N-Acetyl-D-glucosamine(anhydrous)N-Acetylmuramyl-tetrapeptide beta -1,4-N-acetylglucosaminidase | N-Acetyl-D-glucosamine(anhydrous)N-Acetylmuramyl-tetrapeptide + H2O -> N-Acetyl-D-glucosamine + 1,6-anhydrous-N-Acetylmuramyl-tetrapeptide | cytosol | - | WP_024653424.1 or WP_024654248.1 | -
Anhydrous-N-Acetylmuramyl-tetrapeptide amidase | 1,6-anhydrous-N-Acetylmuramyl-tetrapeptide + H2O -> L-alanine-D-glutamate-meso-2,6-diaminoheptanedioate-D-alanine + 1,6-anhydrous-N-Acetylmuramate | cytosol | - | WP_038363643.1 | -
Murein D,D-endopeptidase (murein4px4p) (periplasm) | H2O + Two disacharide linked murein units, tetrapeptide corsslinked tetrapeptide (A2pm->D-ala) (middle of chain) -> Two linked disacharide tetrapeptide murein units (uncrosslinked, middle of chain) | periplasm | - | - | -
Murein lytic transglycosylase (murein4p4p) (periplasm) | Two linked disacharide tetrapeptide murein units (uncrosslinked, middle of chain) -> 2 N-Acetyl-D-glucosamine(anhydrous)N-Acetylmuramyl-tetrapeptide | periplasm | - | WP_051374066.1 or WP_084538436.1 | -
Murein L,D-endopeptidase (murein3px3p) (periplasm) | H2O + Two disacharide linked murein units, tripeptide crosslinked tripeptide (A2pm->A2pm) (middle of chain) -> Two linked disacharide tripeptide murein units (uncrosslinked, middle of chain) | periplasm | - | WP_024653293.1 or WP_024653503.1 | -
Murein lytic transglycosylase (murein3p3p) (periplasm) | Two linked disacharide tripeptide murein units (uncrosslinked, middle of chain) -> 2 N-Acetyl-D-glucosamine(anhydrous)N-Acetylmuramyl-tripeptide | periplasm | - | WP_051374066.1 or WP_084538436.1 | -
N-Acetyl-D-glucosamine(anhydrous)N-Acetylmuramyl-tripeptide amidase (periplasm) | N-Acetyl-D-glucosamine(anhydrous)N-Acetylmuramyl-tripeptide + H2O -> L-alanine-D-glutamate-meso-2,6-diaminoheptanedioate + N-Acetyl-D-glucosamine(anhydrous)N-Acetylmuramic acid | periplasm | - | WP_038363643.1 | -
Tripeptide (LalaDgluMdap) transport via ABC system (periplasm) | ATP [cytosol] + H2O [cytosol] + L-alanine-D-glutamate-meso-2,6-diaminoheptanedioate [periplasm] -> L-alanine-D-glutamate-meso-2,6-diaminoheptanedioate [cytosol] + ADP [cytosol] + H+ [cytosol] + Phosphate [cytosol] | several | - | WP_024653933.1 and WP_024653934.1 and WP_024653935.1 and WP_024653936.1 and WP_084538462.1 | -
GlcNAc-anhMurNAc tripeptide transport in via proton symport (periplasm) | N-Acetyl-D-glucosamine(anhydrous)N-Acetylmuramyl-tripeptide [periplasm] + H+ [periplasm] -> N-Acetyl-D-glucosamine(anhydrous)N-Acetylmuramyl-tripeptide [cytosol] + H+ [cytosol] | several | - | - | -
N-Acetyl-D-glucosamine(anhydrous)N-Acetylmuramyl-tripeptide amidase | N-Acetyl-D-glucosamine(anhydrous)N-Acetylmuramyl-tripeptide + H2O -> L-alanine-D-glutamate-meso-2,6-diaminoheptanedioate + N-Acetyl-D-glucosamine(anhydrous)N-Acetylmuramic acid | cytosol | - | WP_038363643.1 | -
N-Acetyl-D-glucosamine(anhydrous)N-Acetylmuramyl-tripeptide beta -1,4-N-acetylglucosaminidase | N-Acetyl-D-glucosamine(anhydrous)N-Acetylmuramyl-tripeptide + H2O -> N-Acetyl-D-glucosamine + 1,6-anhydrous-N-Acetylmuramyl-tripeptide | cytosol | - | WP_024653424.1 or WP_024654248.1 | -
Anhydrous-N-Acetylmuramyl-tripeptide amidase | 1,6-anhydrous-N-Acetylmuramyl-tripeptide + H2O -> L-alanine-D-glutamate-meso-2,6-diaminoheptanedioate + 1,6-anhydrous-N-Acetylmuramate | cytosol | - | WP_038363643.1 | -
Murein L,D-endopeptidase (murein5px3p) (periplasm) | H2O + Two disacharide linked murein units, pentapeptide corsslinked tripeptide (A2pm->A2pm) (middle of chain) -> Two linked disacharide pentapeptide and tripeptide murein units (uncrosslinked, middle of chain) | periplasm | - | WP_024653293.1 or WP_024653503.1 | -
Murein lytic transglycosylase (murein4p3p) (periplasm) | Two linked disacharide tetrapeptide and tripeptide murein units (uncrosslinked, middle of chain) -> N-Acetyl-D-glucosamine(anhydrous)N-Acetylmuramyl-tripeptide + N-Acetyl-D-glucosamine(anhydrous)N-Acetylmuramyl-tetrapeptide | periplasm | - | WP_051374066.1 or WP_084538436.1 | -

Subsystem: Murein Recycling